One subsystem of 2259134.3 (emmamglass/Bacterial_Pathogens_GENRE_Database), a genome-scale metabolic model of Sutterella megalosphaeroides: 14 reactions and 19 genes.
The model file names no subsystems; reactions are grouped by the subsystem or pathway that their identifiers have in BiGG, VMH, KEGG or MetaCyc, so a group may be only a fragment of its pathway.
The model names genes by KEGG entries, such as avc:NCTC10951_01568. These are probably homologs, not this organism's own genes.

1. L-Alanine:NAD+ oxidoreductase (deaminating), EC 1.4.1.1
   H2O + NAD + L-Alanine ⇌ NADH + NH3 + Pyruvate + H+  (cytosol)
   Genes: avc:NCTC10951_01568

2. 2-Oxosuccinamate amidohydrolase, EC 3.5.1.-, 3.5.1.3
   2-Oxosuccinamate + H2O ⇌ NH3 + Oxaloacetate  (cytosol)
   Genes: hgn:E6W36_08880

3. 2-Oxoglutaramate amidohydrolase, EC 3.5.1.-, 3.5.1.111, 3.5.1.3
   2-Oxoglutaramate + H2O ⇌ NH3 + 2-Oxoglutarate  (cytosol)
   Genes: hgn:E6W36_08880

4. GOGAT, EC 1.4.1.13
   NADP + 2 L-Glutamate ⇌ NADPH + 2-Oxoglutarate + L-Glutamine + H+  (cytosol)
   Genes: sutt:SUTMEG_07630

5. Glutamate Dehydrogenase 2, EC 1.4.1.3, 1.4.1.4
   H2O + NADP + L-Glutamate ⇌ NADPH + NH3 + 2-Oxoglutarate + H+  (cytosol)
   Genes: sutt:SUTMEG_07630

6. GLUN, EC 3.5.1.2, 3.5.1.38, 6.3.5.4
   H2O + L-Glutamine → NH3 + L-Glutamate  (cytosol)
   Genes: sutt:SUTMEG_12390 or sutt:SUTMEG_12380 or haxi:HAALTHF_04080n

7. Glutamate-Ammonia Ligase, EC 6.3.1.2
   ATP + NH3 + L-Glutamate → ADP + Phosphate + L-Glutamine + H+  (cytosol)
   Genes: sutk:FG381_09795

8. Glucosamine--Fructose-6-Phosphate Aminotransferase (Isomerizing), EC 2.6.1.16
   L-Glutamine + D-fructose-6-phosphate ⇌ L-Glutamate + D-Glucosamine phosphate  (cytosol)
   Genes: sutt:SUTMEG_02320

9. L-aspartate:L-glutamine amido-ligase (AMP-forming), EC 6.3.5.4
   H2O + ATP + L-Aspartate + L-Glutamine → PPi + AMP + L-Glutamate + 2 H+ + L-Asparagine  (cytosol)

10. ASNN, EC 3.5.1.1, 3.5.1.38
   L-Asparagine + H2O → NH3 + L-Aspartate  (cytosol)
   Genes: sutt:SUTMEG_06220 or slau:SLA_1544 or sutt:SUTMEG_11690 or sutt:SUTMEG_08750

11. L-Aspartate ammonia-lyase, EC 3.5.1.38, 4.3.1.1
   L-Aspartate ⇌ NH3 + Fumarate  (cytosol)
   Genes: sutt:SUTMEG_18960

12. 2-(Nomega-L-arginino)succinate arginine-lyase (fumarate-forming), EC 4.3.2.1
   L-Argininosuccinate ⇌ L-Arginine + Fumarate  (cytosol)
   Genes: sutt:SUTMEG_05040 or sutt:SUTMEG_05600 or sutt:SUTMEG_06720

13. Aspartate Racemase, EC 5.1.1.13
   L-Aspartate ⇌ D-Aspartate  (cytosol)
   Genes: sutt:SUTMEG_13280 or sutt:SUTMEG_04940

14. ARGSS, EC 6.3.4.5
   ATP + L-Aspartate + Citrulline → PPi + AMP + 2 H+ + L-Argininosuccinate  (cytosol)
   Genes: sutt:SUTMEG_06230

Genes: sutt:SUTMEG_05040, sutt:SUTMEG_05600, sutt:SUTMEG_06720, sutt:SUTMEG_18960, avc:NCTC10951_01568, sutt:SUTMEG_12390, sutt:SUTMEG_12380, haxi:HAALTHF_04080n, sutt:SUTMEG_06220, slau:SLA_1544, sutt:SUTMEG_11690, sutt:SUTMEG_08750, sutk:FG381_09795, sutt:SUTMEG_13280, sutt:SUTMEG_04940, sutt:SUTMEG_06230, hgn:E6W36_08880, sutt:SUTMEG_07630, sutt:SUTMEG_02320

Subsystem: Alanine, aspartate and glutamate metabolism